# Acute myeloid leukemia - Nyctereutes procyonoides (raccoon dog)
KEGG pathway npo05221
Organism: Nyctereutes procyonoides (raccoon dog) (Eukaryotes > Animals > Mammals > Carnivora)
The steps and any description are KEGG's general ones. This genome's genes are matched to them by orthology.
Class: Human Diseases > Cancer: specific types

Acute myeloid leukemia (AML) is a disease that is characterized by uncontrolled proliferation of clonal neoplastic cells and accumulation in the bone marrow of blasts with an impaired differentiation program. AML accounts for approximately 80% of all adult leukemias and remains the most common cause of leukemia death. Two major types of genetic events have been described that are crucial for leukemic transformation. A proposed necessary first event is disordered cell growth and upregulation of cell survival genes. The most common of these activating events were observed in the RTK Flt3, in N-Ras and K-Ras, in Kit, and sporadically in other RTKs. Alterations in myeloid transcription factors governing hematopoietic differentiation provide second necessary event for leukemogenesis. Transcription factor fusion proteins such as AML-ETO, PML-RARalpha or PLZF-RARalpha block myeloid cell differentiation by repressing target genes. In other cases, the transcription factors themselves are mutated.

## Interactions and regulation (reference wiring, genes placed by orthology)
- Key: -> activation, -| inhibition, => induced expression, =| repressed expression, --- binding, -+- dissociation, ..> indirect effect, -/- lost interaction, ... state change.
- KIT/129505409 [KIT]/129517366 [KIT] -> PIK3CD group (PIK3CD, PIK3CA, PIK3CB, PIK3R1, PIK3R3, PIK3R2); GRB2; STAT3/STAT5A/129508314 [STAT5B]
- GRB2 -> SOS2/SOS1
- SOS2/SOS1 -> HRAS/KRAS/NRAS
- HRAS/KRAS/NRAS -> PIK3CD group; BRAF/RAF1/ARAF
- PIK3CD group is linked to AKT3 group (AKT3, AKT1, AKT2, 129517633 [AKT], 129514778 [AKT]) via Phosphatidylinositol-3,4,5-trisphosphate
- AKT3 group -> CHUK/IKBKB/IKBKG; MTOR (phosphorylation)
- AKT3 group -| BAD (phosphorylation)
- CHUK/IKBKB/IKBKG ..> NFKB1/RELA
- MTOR -> RPS6KB2/RPS6KB1
- MTOR -| EIF4EBP1
- BRAF/RAF1/ARAF -> MAP2K1/MAP2K2 (phosphorylation)
- MAP2K1/MAP2K2 -> MAPK1/MAPK3/129502349 [ERK] (phosphorylation)
- STAT3/STAT5A/129508314 [STAT5B] => PIM1; PIM2
- FLT3 -> PIK3CD group; GRB2; STAT3/STAT5A/129508314 [STAT5B]
- FLT3 -| CEBPA; SPI1
- SPI1 -/- CD14; ITGAM; FCGR1A
- CEBPA -/- PER2
- NRAS -> PIK3CD group; BRAF/RAF1/ARAF
- KRAS -> PIK3CD group; BRAF/RAF1/ARAF
- RUNX1 -/- CSF1R; MPO; CSF2; 129495170 [IL3]
- RUNX1/RUNX1T1 -| CEBPA; SPI1
- RUNX1/RUNX1T1 => JUP
- JUP => CCND1; MYC; PPARD
- JUP --- TCF7 group (TCF7, TCF7L1, TCF7L2, LEF1)
- SPI1 -/- CSF1R
- RARA/PML => CCNA2/CCNA1; JUP; RARA/ZBTB16; MYC
- RARA/PML -| SPI1
- RARA/PML =| CEBPE; BCL2A1
- RARA/ZBTB16 => CCNA2/CCNA1; JUP
- RARA/ZBTB16 =| DUSP6

## Genes
- 129505409: mast/stem cell growth factor receptor Kit-like isoform X1 [K05091; EC 2.7.10.1]
- 129517366: mast/stem cell growth factor receptor Kit-like [K05091; EC 2.7.10.1]
- KIT (129520654): mast/stem cell growth factor receptor Kit [K05091; EC 2.7.10.1]
- FLT3 (129504598): receptor-type tyrosine-protein kinase FLT3 [K05092; EC 2.7.10.1]
- PIK3CD (129496789): phosphatidylinositol 4,5-bisphosphate 3-kinase catalytic subunit delta isoform isoform X1 [K00922; EC 2.7.1.153]
- PIK3CA (129498637): phosphatidylinositol 4,5-bisphosphate 3-kinase catalytic subunit alpha isoform [K00922; EC 2.7.1.153]
- PIK3CB (129507069): phosphatidylinositol 4,5-bisphosphate 3-kinase catalytic subunit beta isoform [K00922; EC 2.7.1.153]
- PIK3R1 (129513452): phosphatidylinositol 3-kinase regulatory subunit alpha isoform X1 [K02649]
- PIK3R3 (129520803): phosphatidylinositol 3-kinase regulatory subunit gamma isoform X1 [K02649]
- PIK3R2 (129522073): phosphatidylinositol 3-kinase regulatory subunit beta [K02649]
- AKT3 (129508823): RAC-gamma serine/threonine-protein kinase [K04456; EC 2.7.11.1]
- AKT1 (129495892): RAC-alpha serine/threonine-protein kinase [K04456; EC 2.7.11.1]
- AKT2 (129499851): RAC-beta serine/threonine-protein kinase isoform X1 [K04456; EC 2.7.11.1]
- 129517633: RAC serine/threonine-protein kinase [K04456; EC 2.7.11.1]
- 129514778: RAC serine/threonine-protein kinase [K04456; EC 2.7.11.1]
- CHUK (129493669): inhibitor of nuclear factor kappa-B kinase subunit alpha isoform X1 [K04467; EC 2.7.11.10]
- IKBKB (129515857): inhibitor of nuclear factor kappa-B kinase subunit beta isoform X1 [K07209; EC 2.7.11.10]
- IKBKG (129517602): NF-kappa-B essential modulator isoform X1 [K07210]
- NFKB1 (129521190): nuclear factor NF-kappa-B p105 subunit isoform X1 [K02580]
- RELA (129503049): transcription factor p65 isoform X1 [K04735]
- BAD (129503119): bcl2-associated agonist of cell death [K02158]
- MTOR (129513263): serine/threonine-protein kinase mTOR [K07203; EC 2.7.11.1]
- EIF4EBP1 (129515882): eukaryotic translation initiation factor 4E-binding protein 1 [K07205]
- RPS6KB2 (129501834): ribosomal protein S6 kinase beta-2 isoform X1 [K04688; EC 2.7.11.1]
- RPS6KB1 (129510988): ribosomal protein S6 kinase beta-1 isoform X1 [K04688; EC 2.7.11.1]
- GRB2 (129511906): growth factor receptor-bound protein 2 [K04364]
- SOS2 (129496132): son of sevenless homolog 2 [K03099]
- SOS1 (129510881): son of sevenless homolog 1 isoform X1 [K03099]
- HRAS (129494224): GTPase HRas isoform X1 [K02833]
- NRAS (129501466): GTPase NRas [K07828]
- KRAS (129505561): GTPase KRas isoform X1 [K07827]
- ARAF (129518309): serine/threonine-protein kinase A-Raf [K08845; EC 2.7.11.1]
- BRAF (129515848): serine/threonine-protein kinase B-raf isoform X1 [K04365; EC 2.7.11.1]
- RAF1 (129522592): RAF proto-oncogene serine/threonine-protein kinase isoform X1 [K04366; EC 2.7.11.1]
- MAP2K1 (129506345): dual specificity mitogen-activated protein kinase kinase 1 [K04368; EC 2.7.12.2]
- MAP2K2 (129522322): dual specificity mitogen-activated protein kinase kinase 2 [K04369; EC 2.7.12.2]
- 129502349: mitogen-activated protein kinase 1/3 [K04371; EC 2.7.11.24]
- MAPK1 (129507918): mitogen-activated protein kinase 1 [K04371; EC 2.7.11.24]
- MAPK3 (129519082): mitogen-activated protein kinase 3 [K04371; EC 2.7.11.24]
- STAT3 (129506479): signal transducer and activator of transcription 3 isoform X1 [K04692]
- STAT5A (129513286): signal transducer and activator of transcription 5A [K11223]
- 129508314: signal transducer and activator of transcription 5B isoform X1 [K11224]
- PIM1 (129512981): serine/threonine-protein kinase pim-1 [K04702; EC 2.7.11.1]
- PIM2 (129517711): serine/threonine-protein kinase pim-2 [K08806; EC 2.7.11.1]
- RUNX1 (129502033): runt-related transcription factor 1 isoform X1 [K08367]
- CSF1R (129509327): macrophage colony-stimulating factor 1 receptor isoform X1 [K05090; EC 2.7.10.1]
- MPO (129513417): myeloperoxidase [K10789; EC 1.11.2.2]
- CSF2 (129495169): granulocyte-macrophage colony-stimulating factor [K05427]
- 129495170: interleukin-3 [K04736]
- RUNX1T1 (129495792): protein CBFA2T1 isoform X1 [K10053]
- PML (129506200): LOW QUALITY PROTEIN: protein PML [K10054; EC 2.3.2.-]
- RARA (129504221): retinoic acid receptor alpha isoform X1 [K08527]
- ZBTB16 (129497022): zinc finger and BTB domain-containing protein 16 [K10055]
- CEBPA (129499647): CCAAT/enhancer-binding protein alpha [K09055]
- PER2 (129523451): period circadian protein homolog 2 isoform X1 [K02633]
- SPI1 (129503173): transcription factor PU.1 isoform X1 [K09438]
- CD14 (129513753): monocyte differentiation antigen CD14 [K04391]
- ITGAM (129520249): integrin alpha-M [K06461]
- FCGR1A (129501390): high affinity immunoglobulin gamma Fc receptor I isoform X1 [K06498]
- CEBPE (129499562): CCAAT/enhancer-binding protein epsilon [K10051]
- BCL2A1 (129510135): bcl-2-related protein A1 [K02162]
- CCNA2 (129504315): cyclin-A2 [K06627]
- CCNA1 (129504591): cyclin-A1 [K06627]
- MYC (129502657): myc proto-oncogene protein [K04377]
- DUSP6 (129517033): dual specificity protein phosphatase 6 [K21946; EC 3.1.3.16, 3.1.3.48]
- JUP (129495798): junction plakoglobin [K10056]
- TCF7 (129494859): transcription factor 7 isoform X1 [K02620]
- TCF7L1 (129510910): transcription factor 7-like 1 [K04490]
- TCF7L2 (129493862): transcription factor 7-like 2 isoform X1 [K04491]
- LEF1 (129521205): lymphoid enhancer-binding factor 1 isoform X1 [K04492]
- CCND1 (129502968): G1/S-specific cyclin-D1 [K04503]
- PPARD (129512597): peroxisome proliferator-activated receptor delta [K04504]

## Compounds on the reference map, across all species
Phosphatidylinositol-3,4,5-trisphosphate

## Related pathways
- MAPK signaling pathway; Cell cycle; mTOR signaling pathway; PI3K-Akt signaling pathway; Apoptosis; JAK-STAT signaling pathway; Hematopoietic cell lineage
